Glycolysis in Kosmotoga olearia TBF 19.5.1

Class: Carbohydrate degradation. Proteins placed by automatic annotation (unreviewed entries).

Sub-pathway: D-glyceraldehyde 3-phosphate and glycerone phosphate from D-glucose
Step 2 of 4: glucose-6-phosphate isomerase (EC 5.3.1.9). Genes: pgi (Kole_0178, C5CIH0)
  alpha-D-glucose 6-phosphate = beta-D-fructose 6-phosphate [RHEA:11816]
Step 3 of 4: diphosphate--fructose-6-phosphate 1-phosphotransferase (EC 2.7.1.90). Genes: pfp (Kole_1696, C5CFH6), pfp (Kole_1014, C5CHG6)
  beta-D-fructose 6-phosphate + diphosphate = beta-D-fructose 1,6-bisphosphate + phosphate + H(+) [RHEA:13613]
Step 3 of 4: 6-phosphofructokinase (EC 2.7.1.11). Genes: pfkA (KO_1, B5M6L5), pfkA (Kole_1624, C5CF49)
  beta-D-fructose 6-phosphate + ATP = beta-D-fructose 1,6-bisphosphate + ADP + H(+) [RHEA:16109]

Sub-pathway: D-glyceraldehyde 3-phosphate from glycerone phosphate
Step 1 of 1: triose-phosphate isomerase (EC 5.3.1.1). Genes: tpiA (Kole_2022, C5CHM4)
  D-glyceraldehyde 3-phosphate = dihydroxyacetone phosphate [RHEA:18585]

Sub-pathway: pyruvate from D-glyceraldehyde 3-phosphate
Step 2 of 5: phosphoglycerate kinase (EC 2.7.2.3). Genes: pgk (Kole_0995, C5CHE8), pgk (Kole_2021, C5CHM3)
  (2R)-3-phosphoglycerate + ATP = (2R)-3-phospho-glyceroyl phosphate + ADP [RHEA:14801]
Step 3 of 5: phosphoglycerate mutase (2,3-diphosphoglycerate-dependent) (EC 5.4.2.11); phosphoglycerate mutase (2,3-diphosphoglycerate-independent) (EC 5.4.2.12). Genes: apgM (Kole_1526, C5CEN6)
  (2R)-2-phosphoglycerate = (2R)-3-phosphoglycerate [RHEA:15901]
Step 4 of 5: phosphopyruvate hydratase (EC 4.2.1.11). Genes: eno (Kole_1705, C5CFP3)
  (2R)-2-phosphoglycerate = phosphoenolpyruvate + H2O [RHEA:10164]
Step 5 of 5: pyruvate kinase (EC 2.7.1.40). Genes: Kole_1625 (B5M6L6), Kole_0918 (C5CGP8)
  pyruvate + ATP = phosphoenolpyruvate + ADP + H(+) [RHEA:18157]
